Organism: Quercus lobata
Source: MapMan bin assignment (PLAZA 5.0)

Genes assigned to this bin (4):
- QL08p013781
- QL08p013465
- QL08p013461
- LOC115958062 (polycomb group protein FIE1-like)

MapMan bin: Chromatin organisation > post-translational histone modification > histone lysine methylation > class-I histone methyltransferase activities > PRC2 histone methylation complex > VRN/FIS/EMF core subcomplexes > component FIE
Identifier: 12.3.3.2.1.1.2
Parent bin: Chromatin organisation > post-translational histone modification > histone lysine methylation > class-I histone methyltransferase activities > PRC2 histone methylation complex > VRN/FIS/EMF core subcomplexes
